MapMan bin: Phytohormone action > jasmonic acid > biosynthesis > OPC-8:CoA oxidase (ACX1)
Species: Brassica napus
Database: MapMan bin assignment (PLAZA 5.0)
Identifier: 11.7.1.8
Parent bin: Phytohormone action > jasmonic acid > biosynthesis

Genes assigned to this bin (4):
A03p19670, A01p20470, C01p25740, C03p22930
